One subsystem of Photobacterium_phosphoreum_S20_bc16_testmultiplegenomes (TheMEMOLab/SalmonMicrobialGenomeAtlas_SMGA), a genome-scale metabolic model of Photobacterium phosphoreum: 24 reactions and 30 genes.
The model file names no subsystems; reactions are grouped by the subsystem or pathway that their identifiers have in BiGG, VMH, KEGG or MetaCyc, so a group may be only a fragment of its pathway.

reaction | equation | compartment | EC | gene rule | PMID
urea 1 carboxylate amidohydrolase | H2O + 3 H+ + Allophanate → 2 CO2 + 2 Ammonium | cytosol | 3.5.1.54 | Photobacterium_phosphoreum_S20_bc16__testmultiplegenomes.RAST.CDS.2846 and Photobacterium_phosphoreum_S20_bc16__testmultiplegenomes.RAST.CDS.2845 | -
L Arginine iminohydrolase | H2O + L-Arginine → Ammonium + L-Citrulline | cytosol | 3.5.3.6 | Photobacterium_phosphoreum_S20_bc16__testmultiplegenomes.RAST.CDS.1419 | -
N acetyl L citrulline amidohydrolase | H2O + Naccitr_L ⇌ Acetate + L-Citrulline | cytosol | 3.5.1.16 | Photobacterium_phosphoreum_S20_bc16__testmultiplegenomes.RAST.CDS.2671 | -
N2 Acetyl L ornithine amidohydrolase | H2O + N2-Acetyl-L-ornithine ⇌ Acetate + Ornithine | cytosol | 3.5.1.14, 3.5.1.16 | Photobacterium_phosphoreum_S20_bc16__testmultiplegenomes.RAST.CDS.2671 | -
Carbamoyl phosphate L ornithine carbamoyltransferase | Carbamoyl phosphate + Ornithine → H+ + Phosphate + L-Citrulline | cytosol | 2.1.3.3 | Photobacterium_phosphoreum_S20_bc16__testmultiplegenomes.RAST.CDS.1421 | -
L arginine carboxy lyase agmatine forming | H+ + L-Arginine → CO2 + Agmatine | cytosol | 4.1.1.19 | Photobacterium_phosphoreum_S20_bc16__testmultiplegenomes.RAST.CDS.3946 or (Photobacterium_phosphoreum_S20_bc16__testmultiplegenomes.RAST.CDS.1863 or Photobacterium_phosphoreum_S20_bc16__testmultiplegenomes.RAST.CDS.1860 or Photobacterium_phosphoreum_S20_bc16__testmultiplegenomes.RAST.CDS.1857 or Photobacterium_phosphoreum_S20_bc16__testmultiplegenomes.RAST.CDS.756) or Photobacterium_phosphoreum_S20_bc16__testmultiplegenomes.RAST.CDS.3933 | -
Agmatine amidinohydrolase | H2O + Agmatine → Urea + Putrescine | cytosol | 3.5.3.11 | Photobacterium_phosphoreum_S20_bc16__testmultiplegenomes.RAST.CDS.3945 | -
succinyl CoA L arginine N2 succinyltransferase | Succinyl-CoA + L-Arginine → H+ + CoA + N2-Succinyl-L-arginine | cytosol | 2.3.1.109 | Photobacterium_phosphoreum_S20_bc16__testmultiplegenomes.RAST.CDS.2016 | -
N2 succinyl L arginine iminohydrolase decarboxylating | 2 H2O + 2 H+ + N2-Succinyl-L-arginine → CO2 + 2 Ammonium + N2-Succinyl-L-ornithine | cytosol | 2.6.1.69, 3.5.3.23 | Photobacterium_phosphoreum_S20_bc16__testmultiplegenomes.RAST.CDS.3563 | -
N2 succinyl L ornithine 2 oxoglutarate 5 aminotransferase | 2-Oxoglutarate + N2-Succinyl-L-ornithine ⇌ L-Glutamate + N2-Succinyl-L-glutamate 5-semialdehyde | cytosol | 2.6.1.13, 2.6.1.81 | Photobacterium_phosphoreum_S20_bc16__testmultiplegenomes.RAST.CDS.2015 or Photobacterium_phosphoreum_S20_bc16__testmultiplegenomes.RAST.CDS.2014 | -
ATP L glutamate 5 phosphotransferase | ATP + L-Glutamate → ADP + L-Glutamate 5-phosphate | cytosol | 2.7.2.11 | Photobacterium_phosphoreum_S20_bc16__testmultiplegenomes.RAST.CDS.1102 | -
L glutamate 5 semialdehyde NADP plus 5 oxidoreductase phosphorylating | H+ + NADPH + L-Glutamate 5-phosphate → Phosphate + NADP+ + L-Glutamate 5-semialdehyde | cytosol | 1.2.1.41 | Photobacterium_phosphoreum_S20_bc16__testmultiplegenomes.RAST.CDS.1101 | -
L Glutamate 5 semialdehyde NAD plus oxidoreductase | H2O + NAD+ + L-Glutamate 5-semialdehyde → 2 H+ + NADH + L-Glutamate | cytosol | 1.2.1.88, 1.5.1.12 | Photobacterium_phosphoreum_S20_bc16__testmultiplegenomes.RAST.CDS.3834 | -
acetyl CoA L glutamate N acetyltransferase | L-Glutamate + Acetyl-CoA → H+ + CoA + N-Acetyl-L-glutamate | cytosol | 2.3.1.1 | (Photobacterium_phosphoreum_S20_bc16__testmultiplegenomes.RAST.CDS.2337 or Photobacterium_phosphoreum_S20_bc16__testmultiplegenomes.RAST.CDS.286 or Photobacterium_phosphoreum_S20_bc16__testmultiplegenomes.RAST.CDS.1996 or Photobacterium_phosphoreum_S20_bc16__testmultiplegenomes.RAST.CDS.475) or Photobacterium_phosphoreum_S20_bc16__testmultiplegenomes.RAST.CDS.284 | -
ATP N acetyl L glutamate 5 phosphotransferase | ATP + N-Acetyl-L-glutamate ⇌ ADP + N-Acetyl-L-glutamyl 5-phosphate | cytosol | 2.7.2.8 | Photobacterium_phosphoreum_S20_bc16__testmultiplegenomes.RAST.CDS.1994 | -
N acetyl L glutamate 5 semialdehyde NADP plus 5 oxidoreductase phosphrylating | H+ + NADPH + N-Acetyl-L-glutamyl 5-phosphate → Phosphate + NADP+ + N-Acetyl-L-glutamate 5-semialdehyde | cytosol | 1.2.1.38 | Photobacterium_phosphoreum_S20_bc16__testmultiplegenomes.RAST.CDS.1993 | -
N succinyl L glutamate amidohydrolase | H2O + N2-Succinyl-L-glutamate ⇌ L-Glutamate + Succinate | cytosol | 3.5.1.96 | Photobacterium_phosphoreum_S20_bc16__testmultiplegenomes.RAST.CDS.560 | -
R03314 | L-Glutamate 5-semialdehyde → H2O + H+ + 1-Pyrroline-5-carboxylate | cytosol | - | unknown gene | -
L Proline NAD plus 5 oxidoreductase | NAD+ + L-Proline ⇌ 2 H+ + NADH + 1-Pyrroline-5-carboxylate | cytosol | 1.5.1.2 | Photobacterium_phosphoreum_S20_bc16__testmultiplegenomes.RAST.CDS.2208 | -
L Proline NADP plus 5 oxidoreductase | NADP+ + L-Proline ⇌ 2 H+ + NADPH + 1-Pyrroline-5-carboxylate | cytosol | 1.5.1.2 | Photobacterium_phosphoreum_S20_bc16__testmultiplegenomes.RAST.CDS.2208 | -
Proline dehydrogenase | FAD + L-Proline ⇌ FADH2 + 1-Pyrroline-5-carboxylate | cytosol | 1.5.99.8 | Photobacterium_phosphoreum_S20_bc16__testmultiplegenomes.RAST.CDS.3834 | -
N succinyl L glutamate 5 semialdehyde NAD plus oxidoreductase | H2O + NAD+ + N2-Succinyl-L-glutamate 5-semialdehyde → 2 H+ + NADH + N2-Succinyl-L-glutamate | cytosol | 1.2.1.-, 1.2.1.71 | Photobacterium_phosphoreum_S20_bc16__testmultiplegenomes.RAST.CDS.2017 | -
4 Aminobutyraldehyde NAD plus oxidoreductase | H2O + NADP+ + 4-Aminobutanal → 2 H+ + NADPH + 4-Aminobutanoate | cytosol | 1.2.1.3 | Photobacterium_phosphoreum_S20_bc16__testmultiplegenomes.RAST.CDS.3291 | -
4 aminobutanal NAD plus 1 oxidoreductase | H2O + NAD+ + 4-Aminobutanal → 2 H+ + NADH + 4-Aminobutanoate | cytosol | 1.2.1.-, 1.2.1.19, 1.2.1.3 | Photobacterium_phosphoreum_S20_bc16__testmultiplegenomes.RAST.CDS.3291 | -

Subsystem: Arginine and proline metabolism